Organism: Homo sapiens
Evidence: text mining, prediction, high-throughput screens or automatic expansion of pathway diagrams; not curated as such by hand

Text-mined or predicted regulation:
GATA6 (Transcription factor GATA-6) induces transcription of [this gene product] [ExTRI; PMID 18303859, 18765291]
MECOM (Histone-lysine N-methyltransferase MECOM) induces transcription of [this gene product] [ExTRI; PMID 18303859, 18765291]
NR2F1 (COUP transcription factor 1) induces transcription of [this gene product] [ExTRI; PMID 11106640, 18765291]
E2F1 (Transcription factor E2F1) induces transcription of [this gene product] [GEREDB, RegNetwork, TRED, DoRothEA confidence D; PMID 16472123]
GATA3 (Trans-acting T-cell-specific transcription factor GATA-3) induces transcription of [this gene product] [ExTRI; PMID 17910949]
NKX2-5 (Homeobox protein Nkx-2.5) induces transcription of [this gene product] [ExTRI; PMID 11106640]
TFAP2A (Transcription factor AP-2-alpha) induces transcription of [this gene product] [ExTRI; PMID 18606846]
TTF1 (Transcription termination factor 1) induces transcription of [this gene product] [ExTRI; PMID 9988700]
YY1 (Transcriptional repressor protein YY1) induces transcription of [this gene product] [TFactS, DoRothEA confidence D; PMID 19659458]
Transcription factors without a cited paper, each regulates transcription of [this gene product]: CTCF, EGR1, HNF4A, TAL1, TFAP2C, TP53, ZNF263 [PAZAR, DoRothEA confidence D]; FOS [ENCODE-proximal, PAZAR, DoRothEA confidence D]; GATA1, NFYA, SP1 [ENCODE-proximal]; IRF3, USF2, ZBED1 [ReMap, DoRothEA confidence D]; MITF [JASPAR, PAZAR, DoRothEA confidence C]; MYC [RegNetwork, TRED, DoRothEA confidence D]; VDR [HOCOMOCO, PAZAR, DoRothEA confidence C]

Target: CALR
Identifier: P27797
Protein name: Calreticulin